External stimuli response > salinity > gibberellin-abscisic acid signalling pathways crosstalk > transcription factor (DELLA)
Zostera marina, MapMan bin assignment (PLAZA 5.0)

Identifier: 26.6.2.1
Parent bin: External stimuli response > salinity > gibberellin-abscisic acid signalling pathways crosstalk

Genes assigned to this bin (3):
- Zosma04g20250
- Zosma05g07440
- Zosma13g00070
